# Cell wall organisation > cell wall proteins > hydroxyproline-rich glycoprotein activities > arabinogalactan-protein activities

Organism: Asparagus officinalis
Source: MapMan bin assignment (PLAZA 5.0)

Cell wall organisation > cell wall proteins > hydroxyproline-rich glycoprotein activities > arabinogalactan-protein activities > Fasciclin-type arabinogalactan protein (FLA) (3):
evm.TU.AsparagusV1_01.1245.V1.1, evm.TU.AsparagusV1_05.2086.V1.1, evm.TU.AsparagusV1_05.3484.V1.1

Cell wall organisation > cell wall proteins > hydroxyproline-rich glycoprotein activities > arabinogalactan-protein activities > Xylogen-type arabinogalactan protein (XYP/XYLP) (11):
- evm.TU.AsparagusV1_01.2011.V1.1
- evm.TU.AsparagusV1_03.1127.V1.1
- evm.TU.AsparagusV1_03.1777.V1.1
- evm.TU.AsparagusV1_03.517.V1.1
- evm.TU.AsparagusV1_03.522.V1.1
- evm.TU.AsparagusV1_03.523.V1.1
- evm.TU.AsparagusV1_04.2430.V1.1
- evm.TU.AsparagusV1_07.3267.V1.1
- evm.TU.AsparagusV1_07.3268.V1.1
- evm.TU.AsparagusV1_07.3270.V1.1
- evm.TU.AsparagusV1_07.3855.V1.1

Cell wall organisation > cell wall proteins > hydroxyproline-rich glycoprotein activities > arabinogalactan-protein activities > arabinogalactan protein glycosylation (6):
- evm.TU.AsparagusV1_06.1903.V1.1
- evm.TU.AsparagusV1_05.2712.V1.1
- evm.TU.AsparagusV1_03.1123.V1.1
- evm.TU.AsparagusV1_06.1.V1.1
- evm.TU.AsparagusV1_07.3450.V1.1
- evm.TU.AsparagusV1_07.3857.V1.1

Identifier: 21.4.1.1
Parent bin: Cell wall organisation > cell wall proteins > hydroxyproline-rich glycoprotein activities
Child terms with annotated genes: Cell wall organisation > cell wall proteins > hydroxyproline-rich glycoprotein activities > arabinogalactan-protein activities > Fasciclin-type arabinogalactan protein (FLA) (3); Cell wall organisation > cell wall proteins > hydroxyproline-rich glycoprotein activities > arabinogalactan-protein activities > Xylogen-type arabinogalactan protein (XYP/XYLP) (11); Cell wall organisation > cell wall proteins > hydroxyproline-rich glycoprotein activities > arabinogalactan-protein activities > arabinogalactan protein glycosylation (6)
